Cell cycle organisation > cytokinesis > endoplasmic reticulum (ER) reorganisation > ER body formation factor (NAIP)
Vanilla planifolia, MapMan bin assignment (PLAZA 5.0)

Identifier: 13.4.5.4
Parent bin: Cell cycle organisation > cytokinesis > endoplasmic reticulum (ER) reorganisation

Genes assigned to this bin (1):
- HPP92_000948
